Pathway: Mismatch repair - Williamsoniiplasma luminosum
KEGG pathway elj03430
Organism: Williamsoniiplasma luminosum (Prokaryotes > Bacteria > Mycoplasmatota > Williamsoniiplasma)
Genes are placed on KEGG's reference pathway by orthology. The organism may not use every step.
Class: Genetic Information Processing > Replication and repair

Genes
- pcrA (ELUMI_v1c00400): ATP-dependent DNA helicase [K03657; EC 5.6.2.4]
- xseA (ELUMI_v1c06070): exodeoxyribonuclease VII large subunit [K03601; EC 3.1.11.6]
- ssb (ELUMI_v1c01410): single-strand DNA-binding protein [K03111]
- ssb (ELUMI_v1c04800): single-strand DNA-binding protein [K03111]
- ssb (ELUMI_v1c06990): single-strand DNA-binding protein [K03111]
- dnaE (ELUMI_v1c03340): DNA polymerase III subunit alpha [K02337; EC 2.7.7.7]
- polC (ELUMI_v1c04470): DNA polymerase III subunit alpha [K03763; EC 2.7.7.7]
- dnaN (ELUMI_v1c01660): DNA polymerase III subunit beta [K02338; EC 2.7.7.7]
- dnaX (ELUMI_v1c01560): DNA polymerase III subunits gamma and tau [K02343; EC 2.7.7.7]
- holA (ELUMI_v1c06010): DNA polymerase III subunit delta [K02340; EC 2.7.7.7]
- holB (ELUMI_v1c01530): DNA polymerase III subunit delta' [K02341; EC 2.7.7.7]
- ligA (ELUMI_v1c00350): NAD-dependent DNA ligase [K01972; EC 6.5.1.2]
